Organism: Punica granatum
Source: MapMan bin assignment (PLAZA 5.0)

Genes assigned to this bin (1):
- PGR083G0589

MapMan bin: Chromatin organisation > post-translational histone modification > histone lysine methylation > class-I histone methyltransferase activities > PRC2 histone methylation complex > VRN/FIS/EMF core subcomplexes > component MSI1
Identifier: 12.3.3.2.1.1.1
Parent bin: Chromatin organisation > post-translational histone modification > histone lysine methylation > class-I histone methyltransferase activities > PRC2 histone methylation complex > VRN/FIS/EMF core subcomplexes
